Alternate Carbon Metabolism in Glycomyces sambucus CGMCC 4 3147
Subsystem of EMBL GEMs Glycomyces sambucus CGMCC 4 3147, a genome-scale metabolic model of Glycomyces sambucus CGMCC 4 3147. It holds 95 reactions and 84 genes.
The model file names no subsystems; reactions are grouped by the subsystem or pathway that their identifiers have in BiGG, VMH, KEGG or MetaCyc, so a group may be only a fragment of its pathway.

1. 5-dehydro-D-gluconate reductase, EC 1.1.1.69
   5-Dehydro-D-gluconate + H+ + Nicotinamide adenine dinucleotide phosphate - reduced <=> D-Gluconate + Nicotinamide adenine dinucleotide phosphate  (cytosol)
   Genes: WP_091047333.1

2. Gluconokinase, EC 2.7.1.12
   ATP + D-Gluconate => 6-Phospho-D-gluconate + ADP + H+  (cytosol)
   Genes: WP_091042918.1

3. Arbutin 6-phosphate glucohydrolase, EC 3.2.1.86
   Arbutin 6-phosphate + H2O => D-Glucose 6-phosphate + Hydroquinone  (cytosol)
   Genes: WP_091044338.1 or WP_091046683.1

4. Phosphoglucomutase, EC 5.4.2.5
   D-Glucose 1-phosphate <=> D-Glucose 6-phosphate  (cytosol)
   Genes: WP_091051354.1

5. Alpha,alpha-trehalose-phosphate synthase (UDP-forming), EC 2.4.1.15
   D-Glucose 6-phosphate + UDPglucose => H+ + Alpha,alpha'-Trehalose 6-phosphate + UDP  (cytosol)
   Genes: WP_091044876.1

6. Trehalose-phosphatase, EC 3.1.3.12
   H2O + Alpha,alpha'-Trehalose 6-phosphate => Phosphate + Trehalose  (cytosol)
   Genes: WP_091043942.1

7. Maltose trehalose isomerase, EC 5.4.99.16
   Trehalose <=> Maltose  (cytosol)
   Genes: WP_091042170.1

8. N-acetylmuramate 6-phosphate hydrolase, EC 4.2.1.126
   N-acetylmuramate 6-phosphate + H2O => N-Acetyl-D-glucosamine 6-phosphate + D-Lactate  (cytosol)
   Genes: WP_091053641.1

9. N-acetylglucosamine-6-phosphate deacetylase, EC 3.5.1.25
   N-Acetyl-D-glucosamine 6-phosphate + H2O => Acetate + D-Glucosamine 6-phosphate  (cytosol)
   Genes: WP_091049634.1

10. N-acetylmannosamine 6-phosphate epimerase, EC 5.1.3.9
   N-Acetyl-D-mannosamine 6-phosphate <=> N-Acetyl-D-glucosamine 6-phosphate  (cytosol)

11. N-Acetylneuraminate lyase, EC 4.1.3.3
   N-Acetylneuraminate => N-Acetyl-D-mannosamine + Pyruvate  (cytosol)
   Genes: WP_091043205.1

12. N-acetyl-D-mannosamine kinase, EC 2.7.1.60
   N-Acetyl-D-mannosamine + ATP => N-Acetyl-D-mannosamine 6-phosphate + ADP + H+  (cytosol)

13. 2-dehydro-3-deoxy-6-phosphogalactonate aldolase, EC 4.1.2.55
   2-Dehydro-3-deoxy-D-galactonate 6-phosphate <=> Glyceraldehyde 3-phosphate + Pyruvate  (cytosol)
   Genes: WP_091047664.1

14. Methylisocitrate lyase, EC 4.1.3.30
   Methylisocitrate <=> Pyruvate + Succinate  (cytosol)
   Genes: WP_091053902.1 or WP_091054133.1

15. Adenosine hydrolase, EC 3.2.2.8
   Adenosine + H2O => Adenine + D-Ribose  (cytosol)
   Genes: WP_091046185.1

16. Ribokinase, EC 2.7.1.15
   ATP + D-Ribose => ADP + H+ + Alpha-D-Ribose 5-phosphate  (cytosol)
   Genes: WP_091043598.1 or WP_091045483.1 or WP_091050086.1

17. Ribose 5-phosphate phosphatase
   H2O + Alpha-D-Ribose 5-phosphate => Phosphate + D-Ribose  (cytosol)
   Genes: WP_091054042.1

18. Alcohol dehydrogenase (methanol), EC 1.1.1.244
   Methanol + Nicotinamide adenine dinucleotide <=> Formaldehyde + H+ + Nicotinamide adenine dinucleotide - reduced  (cytosol)

19. Aldehyde dehydrogenase (phenylacetaldehyde, NAD), EC 1.2.1.5
   H2O + Nicotinamide adenine dinucleotide + Phenylacetaldehyde <=> 2 H+ + Nicotinamide adenine dinucleotide - reduced + Phenylacetic acid  (cytosol)
   Genes: WP_091050195.1

20. Aldehyde dehydrogenase (butanal, NAD)
   Butanal + H2O + Nicotinamide adenine dinucleotide => Butyrate (n-C4:0) + 2 H+ + Nicotinamide adenine dinucleotide - reduced  (cytosol)
   Genes: WP_091048483.1

21. Acetyl-CoA:butyrate-CoA transferase, EC 2.8.3.8
   Acetyl-CoA + Butyrate (n-C4:0) => Acetate + Butanoyl-CoA  (cytosol)

22. Allantoate amidohydrolase, EC 3.5.3.9
   Allantoate + 2 H+ + 2 H2O => CO2 + 2 Ammonium + (-)-Ureidoglycolate  (cytosol)
   Genes: WP_091053374.1

23. Altronate hydrolase, EC 4.2.1.7
   D-Altronate => 2-Dehydro-3-deoxy-D-gluconate + H2O  (cytosol)

24. 2-dehydro-3-deoxygluconokinase, EC 2.7.1.45
   2-Dehydro-3-deoxy-D-gluconate + ATP => 2-Dehydro-3-deoxy-D-gluconate 6-phosphate + ADP + H+  (cytosol)

25. L-arabinose isomerase, EC 5.3.1.4
   L-Arabinose <=> L-Ribulose  (cytosol)
   Genes: WP_091043616.1

26. L-ribulokinase (L-ribulose), EC 2.7.1.16
   ATP + L-Ribulose => ADP + H+ + L-Ribulose 5-phosphate  (cytosol)
   Genes: WP_091043618.1

27. L-ribulose-phosphate 4-epimerase, EC 5.1.3.4
   L-Ribulose 5-phosphate <=> D-Xylulose 5-phosphate  (cytosol)
   Genes: WP_091044830.1

28. Arginine deiminase, EC 3.5.3.6
   L-Arginine + H2O => L-Citrulline + Ammonium  (cytosol)
   Genes: WP_091043806.1 or WP_091053908.1 or WP_091053983.1

29. 6-phospho-beta-glucosidase
   H2O + 6pgg c => D-Glucose 6-phosphate + D-Glucose  (cytosol)
   Genes: WP_091046683.1

30. Xylose isomerase, EC 5.3.1.5
   D-Glucose <=> D-Fructose  (cytosol)
   Genes: WP_091054273.1

31. Hexokinase (D-fructose:ATP), EC 2.7.1.4
   ATP + D-Fructose => ADP + D-Fructose 6-phosphate + H+  (cytosol)
   Genes: WP_091050096.1 or WP_091053746.1

32. D-fructose 6-phosphate phosphatase
   D-Fructose 6-phosphate + H2O => D-Fructose + Phosphate  (cytosol)
   Genes: WP_091054042.1

33. Mannose-6-phosphate isomerase, EC 5.3.1.8
   D-Mannose 6-phosphate <=> D-Fructose 6-phosphate  (cytosol)
   Genes: WP_091048016.1

34. 3,5-cyclic-nucleotide phosphodiesterase
   H2O + Cyclic diguanosine monophosphate => H+ + 5-Phosphoguanylyl(3->5)guanosine  (cytosol)
   Genes: WP_091044733.1 or WP_091047830.1 or WP_091052440.1 or WP_091053039.1 or WP_091053582.1 or WP_091054210.1

35. Cytidine hydrolase, EC 3.2.2.8
   Cytidine + H2O => Cytosine + D-Ribose  (cytosol)
   Genes: WP_091046185.1

36. D(-)-tartrate dehydratase, EC 4.2.1.81
   D-tartrate => H2O + Oxaloacetate  (cytosol)
   Genes: WP_091054458.1

37. 2-methylcitrate synthase, EC 2.3.3.5
   H2O + Oxaloacetate + Propanoyl-CoA => 2-Methylcitrate + Coenzyme A + H+  (cytosol)

38. 2-methylcitrate dehydratase, EC 4.2.1.79
   2-Methylcitrate => Cis-2-Methylaconitate + H2O  (cytosol)
   Genes: WP_091053903.1

39. 2-methylisocitrate dehydratase, EC 4.2.1.99
   Cis-2-Methylaconitate + H2O <=> Methylisocitrate  (cytosol)

40. Formyl-CoA Transferase, EC 2.8.3.16
   Formyl-CoA + Oxalate <=> Formate + Oxalyl-CoA  (cytosol)
   Genes: WP_091045488.1

41. Fructose-1-phosphate kinase, EC 2.7.1.56
   ATP + D-Fructose 1-phosphate => ADP + D-Fructose 1,6-bisphosphate + H+  (cytosol)
   Genes: WP_091045262.1

42. Galactonate dehydratase, EC 4.2.1.6
   D-Galactonate => 2-Dehydro-3-deoxy-D-galactonate + H2O  (cytosol)
   Genes: WP_091047070.1

43. 2-dehydro-3-deoxygalactonokinase, EC 2.7.1.58
   2-Dehydro-3-deoxy-D-galactonate + ATP => 2-Dehydro-3-deoxy-D-galactonate 6-phosphate + ADP + H+  (cytosol)

44. A-galactosidase (melibiose), EC 3.2.1.22
   H2O + Melibiose => D-Galactose + D-Glucose  (cytosol)
   Genes: WP_091042759.1 or WP_091054271.1

45. Galactokinase, EC 2.7.1.6
   ATP + D-Galactose <=> ADP + Alpha-D-Galactose 1-phosphate + H+  (cytosol)
   Genes: WP_091052107.1

46. UDPglucose--hexose-1-phosphate uridylyltransferase, EC 2.7.7.12
   Alpha-D-Galactose 1-phosphate + UDPglucose <=> D-Glucose 1-phosphate + UDPgalactose  (cytosol)

47. UDPglucose 4-epimerase, EC 5.1.3.2
   UDPglucose <=> UDPgalactose  (cytosol)
   Genes: WP_091048944.1 or WP_091050775.1 or WP_091052105.1

48. Glucarate dehydratase, EC 4.2.1.40
   D-Glucarate => 5-Dehydro-4-deoxy-D-glucarate + H2O  (cytosol)
   Genes: WP_091051227.1

49. 5-dehydro-4-deoxyglucarate aldolase, EC 4.1.2.20
   5-Dehydro-4-deoxy-D-glucarate => 2-Hydroxy-3-oxopropanoate + Pyruvate  (cytosol)

50. Hydroxypyruvate isomerase, EC 5.3.1.22
   Hydroxypyruvate <=> 2-Hydroxy-3-oxopropanoate  (cytosol)
   Genes: WP_091050301.1

51. Glucuronate isomerase (D-glucuronate), EC 5.3.1.12
   D-Glucuronate <=> D-Fructuronate  (cytosol)
   Genes: WP_091044142.1

52. Mannonate oxidoreductase, EC 1.1.1.57
   D-Mannonate + Nicotinamide adenine dinucleotide <=> D-Fructuronate + H+ + Nicotinamide adenine dinucleotide - reduced  (cytosol)
   Genes: WP_091044135.1

53. Glucuronate isomerase (D-galacturonate), EC 5.3.1.12
   D-Galacturonate <=> D-Tagaturonate  (cytosol)
   Genes: WP_091044142.1

54. Tagaturonate reductase, EC 1.1.1.58
   D-Altronate + Nicotinamide adenine dinucleotide <=> H+ + Nicotinamide adenine dinucleotide - reduced + D-Tagaturonate  (cytosol)

55. Hydroxypyruvate reductase (NADH), EC 1.1.1.81
   H+ + Hydroxypyruvate + Nicotinamide adenine dinucleotide - reduced => (R)-Glycerate + Nicotinamide adenine dinucleotide  (cytosol)
   Genes: WP_091050305.1

56. L-idonate 5-dehydrogenase, EC 1.1.1.366
   5-Dehydro-D-gluconate + H+ + Nicotinamide adenine dinucleotide - reduced <=> L-Idonate + Nicotinamide adenine dinucleotide  (cytosol)

57. Ketoinositol reductase
   Myo-Inositol + Nicotinamide adenine dinucleotide phosphate <=> H+ + Nicotinamide adenine dinucleotide phosphate - reduced + 2-Inosose  (cytosol)
   Genes: WP_091044696.1

58. B-galactosidase, EC 3.2.1.23
   H2O + Lactose => D-Galactose + D-Glucose  (cytosol)
   Genes: WP_091042433.1 or WP_091045147.1 or WP_091046943.1 or WP_091047426.1 or WP_091047814.1

59. B-galactosidase, EC 3.2.1.23
   H2O + Lactose => D-Galactose + D-Glucose  (periplasm)
   Genes: WP_091054029.1 or WP_091054147.1

60. Malate decarboxylating oxidoreductase (decarboxylating), EC 1.1.1.83
   D-Malate + Nicotinamide adenine dinucleotide => CO2 + Nicotinamide adenine dinucleotide - reduced + Pyruvate  (cytosol)
   Genes: WP_091046167.1

61. Maltodextrin glucosidase (maltoheptaose), EC 3.2.1.20
   H2O + Maltoheptaose => D-Glucose + Maltohexaose  (cytosol)
   Genes: WP_091054271.1

62. Maltodextrin glucosidase (maltohexaose), EC 3.2.1.20
   H2O + Maltohexaose => D-Glucose + Maltopentaose  (cytosol)
   Genes: WP_091054271.1

63. Maltodextrin glucosidase (maltopentaose), EC 3.2.1.74
   H2O + Maltopentaose => D-Glucose + Maltotetraose  (cytosol)
   Genes: WP_091054271.1

64. Maltodextrin glucosidase (maltotetraose)
   H2O + Maltotetraose => D-Glucose + Maltotriose  (cytosol)
   Genes: WP_091054271.1

65. Maltodextrin glucosidase (maltotriose), EC 3.2.1.20
   H2O + Maltotriose => D-Glucose + Maltose  (cytosol)
   Genes: WP_091054271.1

66. Methylmalonyl-CoA mutase, EC 5.4.99.2
   Succinyl-CoA => (R)-Methylmalonyl-CoA  (cytosol)
   Genes: WP_091048469.1 and WP_091052071.1

67. Methylmalonyl-CoA epimerase, EC 5.1.99.1
   (R)-Methylmalonyl-CoA <=> (S)-Methylmalonyl-CoA  (cytosol)
   Genes: WP_091053713.1

68. Methylmalonyl-CoA decarboxylase, EC 4.1.1.9
   H+ + (S)-Methylmalonyl-CoA => CO2 + Propanoyl-CoA  (cytosol)

69. Phosphate acetyltransferase, EC 2.3.1.8
   Phosphate + Propanoyl-CoA => Coenzyme A + Propanoyl phosphate  (cytosol)

70. Propionate kinase, EC 2.7.2.15
   ADP + Propanoyl phosphate <=> ATP + Propionate (n-C3:0)  (cytosol)
   Genes: WP_091043035.1 or WP_091043942.1

71. Acetate-CoA ligase (ADP-forming), EC 6.2.1.13
   ATP + Coenzyme A + Propionate (n-C3:0) => ADP + Phosphate + Propanoyl-CoA  (cytosol)
   Genes: WP_091046769.1 or WP_091049583.1

72. D-mannonate hydrolyase, EC 4.2.1.8
   D-Mannonate => 2-Dehydro-3-deoxy-D-gluconate + H2O  (cytosol)

73. Phosphoglycolate phosphatase, EC 3.1.3.18
   2-Phosphoglycolate + H2O => Glycolate + Phosphate  (cytosol)
   Genes: WP_091045658.1 or WP_091051354.1

74. Glycolate oxidase
   Glycolate + Ubiquinone-8 => Glyoxylate + Ubiquinol-8  (cytosol)
   Genes: WP_091050667.1

75. Glycolate oxidase
   Glycolate + Menaquinone 8 => Glyoxylate + Menaquinol 8  (cytosol)
   Genes: WP_091050667.1

76. Glycolate oxidase
   2-Demethylmenaquinone 8 + Glycolate => 2-Demethylmenaquinol 8 + Glyoxylate  (cytosol)
   Genes: WP_091050667.1

77. Phosphomannomutase, EC 5.4.2.8
   D-Mannose 1-phosphate <=> D-Mannose 6-phosphate  (cytosol)
   Genes: WP_091048473.1 or WP_091048858.1 or WP_091049575.1 or WP_091053546.1

78. Mannose 6-phosphate phosphatase
   H2O + D-Mannose 6-phosphate => D-Mannose + Phosphate  (cytosol)
   Genes: WP_091041782.1 or WP_091054042.1

79. Hexokinase (D-mannose:ATP), EC 2.7.1.7
   ATP + D-Mannose => ADP + H+ + D-Mannose 6-phosphate  (cytosol)
   Genes: WP_091050096.1

80. Phosphopentomutase 2 (deoxyribose), EC 5.4.2.7
   2-Deoxy-D-ribose 1-phosphate <=> 2-Deoxy-D-ribose 5-phosphate  (cytosol)

81. Deoxyribose-phosphate aldolase, EC 4.1.2.4
   2-Deoxy-D-ribose 5-phosphate => Acetaldehyde + Glyceraldehyde 3-phosphate  (cytosol)
   Genes: WP_091048479.1

82. Aldehyde dehydrogenase (acetaldehyde, NAD), EC 1.2.1.5
   Acetaldehyde + H2O + Nicotinamide adenine dinucleotide => Acetate + 2 H+ + Nicotinamide adenine dinucleotide - reduced  (cytosol)
   Genes: WP_091048483.1 or WP_091049121.1 or WP_091054359.1

83. L-rhamnose isomerase, EC 5.3.1.14
   L-Rhamnose <=> L-Rhamnulose  (cytosol)
   Genes: WP_091046034.1

84. Rhamnulokinase, EC 2.7.1.5
   ATP + L-Rhamnulose => ADP + H+ + L-Rhamnulose 1-phosphate  (cytosol)
   Genes: WP_091046027.1

85. Rhamnulose-1-phosphate aldolase, EC 4.1.2.19
   L-Rhamnulose 1-phosphate <=> Dihydroxyacetone phosphate + L-Lactaldehyde  (cytosol)

86. Lactaldehyde dehydrogenase, EC 1.2.1.22
   H2O + L-Lactaldehyde + Nicotinamide adenine dinucleotide => 2 H+ + L-Lactate + Nicotinamide adenine dinucleotide - reduced  (cytosol)
   Genes: WP_091048483.1

87. Lacaldehyde reductase (S-propane-1,2-diol forming), EC 1.1.1.77
   H+ + L-Lactaldehyde + Nicotinamide adenine dinucleotide - reduced <=> (S)-Propane-1,2-diol + Nicotinamide adenine dinucleotide  (cytosol)
   Genes: WP_091049121.1

88. Propanediol dehydratase, EC 4.2.1.28
   (S)-Propane-1,2-diol => H2O + Propanal  (cytosol)

89. Sucrose hydrolyzing enzyme, EC 3.2.1.48
   H2O + Sucrose => D-Fructose + D-Glucose  (cytosol)

90. Uridine hydrolase, EC 3.2.2.3
   H2O + Uridine => D-Ribose + Uracil  (cytosol)
   Genes: WP_091046185.1

91. 3-methyl-2-oxobutanoate dehydrogenase (ferredoxin)
   3-Methyl-2-oxobutanoate + Coenzyme A + Ferredoxin (oxidized form 4:2) <=> CO2 + H+ + Isobutyryl-CoA + Ferredoxin (reduced form 4:2)  (cytosol)

92. Xylose isomerase, EC 5.3.1.5
   D-Xylose <=> D-Xylulose  (cytosol)
   Genes: WP_091054273.1

93. Xylulokinase, EC 2.7.1.17
   ATP + D-Xylulose => ADP + H+ + D-Xylulose 5-phosphate  (cytosol)
   Genes: WP_091054272.1

94. Glycerol-3-phosphatase, EC 3.1.3.21
   Glycerol 3-phosphate + H2O => Glycerol + Phosphate  (cytosol)
   Genes: WP_091047671.1 or WP_091054042.1

95. Glycerol kinase, EC 2.7.1.30
   ATP + Glycerol => ADP + Glycerol 3-phosphate + H+  (cytosol)
   Genes: WP_091049892.1

Genes: WP_091047333.1, WP_091044338.1, WP_091046683.1, WP_091046769.1, WP_091049583.1, WP_091053641.1, WP_091043205.1, WP_091046185.1, WP_091049634.1, WP_091050195.1, WP_091048483.1, WP_091049121.1, WP_091054359.1, WP_091053374.1, WP_091043616.1, WP_091043806.1, WP_091053908.1, WP_091053983.1, WP_091044733.1, WP_091047830.1, WP_091052440.1, WP_091053039.1, WP_091053582.1, WP_091054210.1, WP_091047664.1, WP_091048479.1, WP_091054458.1, WP_091054042.1, WP_091045488.1, WP_091045262.1, WP_091047671.1, WP_091047070.1, WP_091052107.1, WP_091042759.1, WP_091054271.1, WP_091051227.1, WP_091050667.1, WP_091049892.1, WP_091042918.1, WP_091044142.1, WP_091050096.1, WP_091053746.1, WP_091050301.1, WP_091050305.1, WP_091044696.1, WP_091042433.1, WP_091045147.1, WP_091046943.1, WP_091047426.1, WP_091047814.1, WP_091054029.1, WP_091054147.1, WP_091046167.1, WP_091048016.1, WP_091044135.1, WP_091053903.1, WP_091053902.1, WP_091054133.1, WP_091053713.1, WP_091048469.1, WP_091052071.1, WP_091041782.1, WP_091042170.1, WP_091045658.1, WP_091051354.1, WP_091048473.1, WP_091048858.1, WP_091049575.1, WP_091053546.1, WP_091043035.1, WP_091043942.1, WP_091043598.1, WP_091045483.1, WP_091050086.1, WP_091043618.1, WP_091044830.1, WP_091046034.1, WP_091046027.1, WP_091044876.1, WP_091048944.1, WP_091050775.1, WP_091052105.1, WP_091054273.1, WP_091054272.1